Lelliottia_amnigena_S22_bc22_testmultiplegenomes (TheMEMOLab/SalmonMicrobialGenomeAtlas_SMGA): Thiamine metabolism
Organism: Lelliottia amnigena
8 reactions and 6 genes.

- 5-amino-1-(5-phospho-D-ribosyl)imidazole + H2O + NAD+ -> 4-Amino-2-methyl-5-phosphomethylpyrimidine + 2 Formate + 3 H+ + NADH in the cytosol. 4-amino-2-methyl-5-phosphomethylpyrimidine synthetase, encoded by Lelliottia_amnigena_S22_bc22__testmultiplegenomes.RAST.CDS.2107.
- 4-Amino-2-methyl-5-phosphomethylpyrimidine + ATP -> 2-Methyl-4-amino-5-hydroxymethylpyrimidine diphosphate + ADP in the cytosol. phosphomethylpyrimidine kinase (EC 2.7.4.7), encoded by Lelliottia_amnigena_S22_bc22__testmultiplegenomes.RAST.CDS.4024.
- 2-Methyl-4-amino-5-hydroxymethylpyrimidine diphosphate + 4-Methyl-5-(2-phosphoethyl)-thiazole + H+ -> Diphosphate + Thiamin monophosphate in the cytosol. thiamine-phosphate diphosphorylase (EC 2.5.1.3), encoded by Lelliottia_amnigena_S22_bc22__testmultiplegenomes.RAST.CDS.2108.
- ATP + Thiamin monophosphate -> ADP + Thiamine diphosphate in the cytosol. thiamine-phosphate kinase (EC 2.7.4.16), encoded by Lelliottia_amnigena_S22_bc22__testmultiplegenomes.RAST.CDS.1386.
- 5-amino-1-(5-phospho-D-ribosyl)imidazole + S-Adenosyl-L-methionine -> 4-Amino-2-methyl-5-phosphomethylpyrimidine + carbon monoxide + 5-Deoxyadenosine + Formate + 2 H+ + L-methionine in the cytosol. 4-amino-2-methyl-5-phosphomethylpyrimidine synthetase, encoded by Lelliottia_amnigena_S22_bc22__testmultiplegenomes.RAST.CDS.2107.
- 4-Methyl-5-(2-hydroxyethyl)-thiazole + ATP -> 4-Methyl-5-(2-phosphoethyl)-thiazole + ADP + H+ in the cytosol. hydroxyethylthiazole kinase (EC 2.7.1.50), encoded by Lelliottia_amnigena_S22_bc22__testmultiplegenomes.RAST.CDS.4023.
- 4-Amino-5-hydroxymethyl-2-methylpyrimidine + ATP -> 4-Amino-2-methyl-5-phosphomethylpyrimidine + ADP + H+ in the cytosol. hydroxymethylpyrimidine kinase (ATP) (EC 2.7.1.49), encoded by Lelliottia_amnigena_S22_bc22__testmultiplegenomes.RAST.CDS.4024.
- ATP + Thiamin -> ADP + H+ + Thiamin monophosphate in the cytosol. thiamine kinase (EC 2.7.1.89), encoded by Lelliottia_amnigena_S22_bc22__testmultiplegenomes.RAST.CDS.620.